A KEGG organism pathway
Organism: Pseudomonas antarctica (Prokaryotes > Bacteria > other Gammaproteobacteria > Pseudomonas)
The steps and any description are KEGG's general ones. This genome's genes are matched to them by orthology.

[Reactions]
  2-(1,2-Epoxy-1,2-dihydrophenyl)acetyl-CoA <=> 2-Oxepin-2(3H)-ylideneacetyl-CoA (R09837, EC 5.3.3.18). Catalysed by 2-(1,2-epoxy-1,2-dihydrophenyl)acetyl-CoA isomerase: A7J50_2197.
  3-Oxo-5,6-dehydrosuberyl-CoA => 5-Carboxy-2-pentenoyl-CoA. 3-Oxo-5,6-dehydrosuberyl-CoA + CoA <=> 5-Carboxy-2-pentenoyl-CoA + Acetyl-CoA (R09839, EC 2.3.1.223). Catalysed by 2-(1,2-epoxy-1,2-dihydrophenyl)acetyl-CoA isomerase: A7J50_2197.
  5-Carboxy-2-pentenoyl-CoA => (3S)-3-Hydroxyadipyl-CoA. 5-Carboxy-2-pentenoyl-CoA + H2O <=> (3S)-3-Hydroxyadipyl-CoA (R06942, EC 4.2.1.17). Catalysed by enoyl-CoA hydratase: A7J50_2975.
  Phenylpyruvate <=> L-Phenylalanine. L-Phenylalanine + 2-Oxoglutarate <=> Phenylpyruvate + L-Glutamate (R00694, EC 2.6.1.1, 2.6.1.57, 2.6.1.9). Catalysed by aspartate aminotransferase: A7J50_2704; aspartate aminotransferase: A7J50_4141; histidinol-phosphate aminotransferase: A7J50_0901, A7J50_1803, A7J50_4875; aromatic-amino-acid transaminase: A7J50_3887.
  D-Phenylalanine => Phenylpyruvate. D-Phenylalanine + H2O + Quinone <=> Phenylpyruvate + Ammonia + Hydroquinone (R01374, EC 1.4.5.1). Catalysed by D-amino-acid dehydrogenase: A7J50_5459, A7J50_5703.
  Phenylpyruvate => 2-Hydroxyphenylacetate. Phenylpyruvate + Oxygen <=> 2-Hydroxyphenylacetate + CO2 (R01372, EC 1.13.11.27). Catalysed by 4-hydroxyphenylpyruvate dioxygenase: A7J50_3007.
  Phenylacetaldehyde <=> Phenylacetic acid. Phenylacetaldehyde + NAD+ + H2O <=> Phenylacetic acid + NADH + H+ (R02536, EC 1.2.1.39). Catalysed by phenylacetaldehyde dehydrogenase: A7J50_3698.
  2-Phenylacetamide => Phenylacetic acid. 2-Phenylacetamide + H2O <=> Phenylacetic acid + Ammonia (R02540, EC 3.5.1.4). Catalysed by amidase: A7J50_2728, A7J50_3160, A7J50_3281.
  L-Phenylalanine => N-Acetyl-L-phenylalanine. Acetyl-CoA + L-Phenylalanine <=> CoA + N-Acetyl-L-phenylalanine (R00693, EC 2.3.1.53). Catalysed by L-phenylalanine/L-methionine N-acetyltransferase: A7J50_2995.
  Phenethylamine <=> Phenylacetaldehyde. Phenethylamine + Oxygen + H2O <=> Phenylacetaldehyde + Ammonia + Hydrogen peroxide (R02613, EC 1.4.3.4). Catalysed by monoamine oxidase: A7J50_3729.
  L-Phenylalanine => L-Tyrosine. Tetrahydrobiopterin + L-Phenylalanine + Oxygen <=> Dihydrobiopterin + L-Tyrosine + H2O (R01795, EC 1.14.16.1). Catalysed by phenylalanine-4-hydroxylase: A7J50_4139.

The pathway described above: Phenylalanine metabolism - Pseudomonas antarctica
KEGG pathway panr00360
Class: Metabolism > Amino acid metabolism
